Aeromicrobium_sp__Leaf245_SEED_model (roschlec/phdproject): Reactions with no subsystem (part 2 of 3)
Organism: Aeromicrobium sp. Leaf245
379 reactions and 317 genes.

- H2O + 1-Acyl-sn-glycero-3-phosphoglycerol octadec-11-enoyl <-> H+ + Glycerophosphoglycerol + octadecenoate in the cytosol_0. Lysophospholipase L1 (2-acylglycerophosphoglycerol, n-C18:1) (periplasm) (EC 3.1.1.5), encoded by fig|1736306.4.peg.3175.
- H2O + 2-Acyl-sn-glycero-3-phosphoglycerol hexadec-9-enoyl <-> H+ + Glycerophosphoglycerol + hexadecenoate in the cytosol_0. Lysophospholipase L2 (2-acylglycerophosphoglycerol, n-C16:1) (EC 3.1.1.5), encoded by fig|1736306.4.peg.3175.
- ATP + CoA + hexadecenoate -> PPi + AMP + Hexadecenoyl-CoA in the cytosol_0. fatty-acid--CoA ligase (hexadecenoate), peroxisomal, encoded by fig|1736306.4.peg.3083 or fig|1736306.4.peg.2082 or fig|1736306.4.peg.667 or fig|1736306.4.peg.2869 or fig|1736306.4.peg.1038 or fig|1736306.4.peg.587 or fig|1736306.4.peg.2387 or fig|1736306.4.peg.136 or fig|1736306.4.peg.1226 or fig|1736306.4.peg.944 or fig|1736306.4.peg.3075.
- H2O + 2-Acyl-sn-glycero-3-phosphoethanolamine hexadec-9-enoyl <-> H+ + Glycerophosphoethanolamine + hexadecenoate in the cytosol_0. Lysophospholipase L2 (2-acylglycerophosphoethanolamine, n-C16:1) (EC 3.1.1.5), encoded by fig|1736306.4.peg.3175.
- H2O + 1-Acyl-sn-glycero-3-phosphoethanolamine tetradec-7-enoyl <-> H+ + Glycerophosphoethanolamine + tetradecenoate in the cytosol_0. Lysophospholipase L1 (2-acylglycerophosphoethanolamine, n-C14:1) (periplasm) (EC 3.1.1.5), encoded by fig|1736306.4.peg.3175.
- ATP + CoA + octadecenoate -> PPi + AMP + Octadecenoyl-CoA in the cytosol_0. fatty-acid--CoA ligase (octadecenoate), encoded by fig|1736306.4.peg.944 or fig|1736306.4.peg.3075 or fig|1736306.4.peg.1226 or fig|1736306.4.peg.2387 or fig|1736306.4.peg.136 or fig|1736306.4.peg.587 or fig|1736306.4.peg.1038 or fig|1736306.4.peg.2869 or fig|1736306.4.peg.2082 or fig|1736306.4.peg.667 or fig|1736306.4.peg.3083.
- N-Acyl-D-mannosamine 6-phosphate <-> N-Acyl-D-glucosamine 6-phosphate in the cytosol_0. N-Acyl-D-glucosamine 6-phosphate 2-epimerase (EC 5.1.3.9), encoded by fig|1736306.4.peg.2756.
- H2O + Deoxylimonate <-> H+ + Deoxylimononic acid D-ring-lactone in the cytosol_0. Deoxylimonate A-ring-lactonohydrolase (EC 3.1.1.46), encoded by fig|1736306.4.peg.3175.
- FADH2 + Ubiquinone-8 -> FAD + H+ + Ubiquinol-8 in the cytosol_0. succinate dehyrdogenase, encoded by fig|1736306.4.peg.521 and fig|1736306.4.peg.520.
- ATP + Nucleoside phosphate <-> ADP + NDP in the cytosol_0. ATP:nucleoside-phosphate phosphotransferase (EC 2.7.4.4), encoded by fig|1736306.4.peg.1887.
- NADP + 2,6-Dioxo-6-phenylhexanoate <-> NADPH + H+ + 2,6-Dioxo-6-phenylhexa-3-enoate in the cytosol_0. 2,6-dioxo-6-phenylhexanoate:NADP+ delta2-oxidoreductase (EC 1.3.1.40), encoded by fig|1736306.4.peg.1241.
- H2O + NAD + alpha-Amino acid <-> NADH + NH3 + 2-Oxo acid in the cytosol_0. alpha amino acid NAD oxidoreductase deaminating (EC 1.4.1.1, 1.4.1.10, 1.4.1.12), encoded by fig|1736306.4.peg.2953.
- H2O + NAD + L-Amino acid <-> NADH + NH3 + 2-Oxo acid in the cytosol_0. L-amino-aicd:NAD+ oxidoreductase (deaminating) (EC 1.4.1.5), encoded by fig|1736306.4.peg.2953.
- H2O + NADP + alpha-Amino acid <-> NADPH + NH3 + 2-Oxo acid in the cytosol_0. alpha amino acid NADP oxidoreductase deaminating (EC 1.4.1.1, 1.4.1.10, 1.4.1.12), encoded by fig|1736306.4.peg.2953.
- NADP + Thiomorpholine 3-carboxylate <-> NADPH + H+ + 3,4-Dehydrothiomorpholine-3-carboxylate in the cytosol_0. thiomorpholine-3-carboxylate:NADP+ 5,6-oxidoreductase (EC 1.5.1.25), encoded by fig|1736306.4.peg.140.
- NAD + Thiomorpholine 3-carboxylate <-> NADH + H+ + 3,4-Dehydrothiomorpholine-3-carboxylate in the cytosol_0. thiomorpholine-3-carboxylate:NAD+ 5,6-oxidoreductase (EC 1.5.1.25), encoded by fig|1736306.4.peg.140.
- O2 + FMNH2 + Sulfoacetate -> H2O + Glyoxalate + FMN + H+ + Sulfite in the cytosol_0. FMNH2-dependent monooxygenase (sulfoacetate), encoded by fig|1736306.4.peg.3124.
- H2O + NAD + Glyoxalate <-> NADH + 2 H+ + Oxalate in the cytosol_0. aldehyde dehydrogenase (glyoxylate, NAD), encoded by fig|1736306.4.peg.959 or fig|1736306.4.peg.507 or fig|1736306.4.peg.508 or fig|1736306.4.peg.2487 or fig|1736306.4.peg.2986 or fig|1736306.4.peg.2528.
- Glycolate + Ubiquinone-8 <-> Glyoxalate + Ubiquinol-8 in the cytosol_0. Glycolate oxidase, encoded by unknown gene and (fig|1736306.4.peg.2446 or fig|1736306.4.peg.94) and unknown gene.
- NADH + H+ + 2-C-methyl-D-erythritol2-4-cyclodiphosphate -> H2O + NAD + 1-Hydroxy-2-methyl-2-butenyl 4-diphosphate in the cytosol_0. 2C methyl D erythritol 2 4 cyclodiphosphate dehydratase, encoded by fig|1736306.4.peg.1609.
- NAD + (R)-Mandelate <-> NADH + H+ + Benzoylformate in the cytosol_0. rxn02687 (EC 1.1.1.379, 1.2.1.-), encoded by fig|1736306.4.peg.3164.
- ATP + Volemulose <-> ADP + Sedoheptulose 1-phosphate in the cytosol_0. ATP sedoheptulose 1 phosphotransferase (EC 2.7.1.3), encoded by fig|1736306.4.peg.131 or fig|1736306.4.peg.976.
- NADH + 2 H+ + Riboflavin <-> NAD + Reduced riboflavin in the cytosol_0. reduced riboflavin NAD oxidoreductase (EC 1.5.1.30, 1.5.1.41), encoded by fig|1736306.4.peg.545.
- NADPH + H+ + 8-methyl-3-oxo-nonanoyl-ACP <-> NADP + 8-methyl-3-hydroxy-nonanoyl-ACP in the cytosol_0. 8-methyl-3-oxo-nonanoyl-ACP:NADP+ oxidoreductase (EC 1.1.1.0), encoded by fig|1736306.4.peg.666 or fig|1736306.4.peg.237 or fig|1736306.4.peg.2949 or fig|1736306.4.peg.1800 or fig|1736306.4.peg.3186 or fig|1736306.4.peg.779 or fig|1736306.4.peg.3094 or fig|1736306.4.peg.787 or fig|1736306.4.peg.3273 or fig|1736306.4.peg.2947 or fig|1736306.4.peg.2498 or fig|1736306.4.peg.3103.
- NAD + TTP <-> NADP + H+ + dTDP in the cytosol_0. NAD kinase (dTTP) (EC 2.7.1.23), encoded by fig|1736306.4.peg.1253.
- H2O + gly-pro-L -> Glycine + L-Proline in the cytosol_0. methionyl aminopeptidase, encoded by (fig|1736306.4.peg.2417 or fig|1736306.4.peg.2183 or fig|1736306.4.peg.3288) or fig|1736306.4.peg.2249 or fig|1736306.4.peg.1905 or fig|1736306.4.peg.772.
- ATP + CoA + fa4 -> PPi + AMP + fa4coa in the cytosol_0. FACOAL150(anteiso) (EC 6.2.1.3), encoded by fig|1736306.4.peg.1226 or fig|1736306.4.peg.2387 or fig|1736306.4.peg.587 or fig|1736306.4.peg.136 or fig|1736306.4.peg.3075 or fig|1736306.4.peg.944 or fig|1736306.4.peg.3083 or fig|1736306.4.peg.1038 or fig|1736306.4.peg.2082 or fig|1736306.4.peg.2869 or fig|1736306.4.peg.667.
- fa4coa + 1-anteisopentadecanoyl-sn-glycerol 3-phosphate -> CoA + H+ + 1,2-dianteisopentadecanoyl-sn-glycerol 3-phosphate in the cytosol_0. anteisopentadecanoyl-1-acylglycerol-3-phosphate O-acyltransferase (EC 2.3.1.51), encoded by fig|1736306.4.peg.2285 or fig|1736306.4.peg.51 or fig|1736306.4.peg.1239 or fig|1736306.4.peg.965 or fig|1736306.4.peg.2137.
- CTP + 1,2-dianteisopentadecanoyl-sn-glycerol 3-phosphate <-> PPi + H+ + CDP-1,2-dianteisopentadecanoylglycerol in the cytosol_0. anteisopentadecanoyl-phosphatidate cytidylyltransferase (EC 2.7.7.41), encoded by fig|1736306.4.peg.1593 or fig|1736306.4.peg.2651.
- NADPH + H+ + 3-Oxooctodecanoyl-ACP <-> NADP + 3-Hydroxyoctodecanoyl-ACP in the cytosol_0. 3-Hydroxyoctodecanoyl-ACP:NADP+ oxidoreductase (EC 1.1.1.0), encoded by fig|1736306.4.peg.787 or fig|1736306.4.peg.3103 or fig|1736306.4.peg.2498 or fig|1736306.4.peg.3273 or fig|1736306.4.peg.2947 or fig|1736306.4.peg.666 or fig|1736306.4.peg.1800 or fig|1736306.4.peg.3186 or fig|1736306.4.peg.779 or fig|1736306.4.peg.3094 or fig|1736306.4.peg.2949 or fig|1736306.4.peg.237.
- 0.5 O2 + H+ + Precorrin 3A <-> Precorrin 3B in the cytosol_0. Precorrin 3A + Oxygen <=> Precorrin 3B, encoded by fig|1736306.4.peg.26.
- L-Lactate + Ubiquinone-8 -> Pyruvate + Ubiquinol-8 in the cytosol_0. lactate oxidation (EC 1.1.2.3), encoded by fig|1736306.4.peg.2745.
- TPP + ALCTT <-> Pyruvate + 2-Hydroxyethyl-ThPP in the cytosol_0. 2-Acetolactate pyruvate-lyase (carboxylating) (EC 2.2.1.6), encoded by fig|1736306.4.peg.1528 and (fig|1736306.4.peg.1392 or fig|1736306.4.peg.1527).
- D-Arabinose + Pyruvate -> KDO in the cytosol_0. 3 deoxy D manno octulosonate D arabinose lyase pyruvate forming (EC 4.1.2.23), encoded by unknown gene.
- 1.8225 NADPH + 0.8977 D-Erythrose4-phosphate + 0.5191 Phosphoenolpyruvate + 3.547 NAD + 41.257 H2O + 3.7478 Acetyl-CoA + 41.257 ATP + 2.8328 Pyruvate + 1.496 3-Phosphoglycerate + 1.7867 Oxaloacetate + 0.0709 D-fructose-6-phosphate + 0.8977 ribose-5-phosphate + 0.129 Glyceraldehyde3-phosphate + 1.0789 2-Oxoglutarate + 0.205 D-glucose-6-phosphate -> 3.547 NADH + 1.8225 NADP + 41.257 ADP + 3.7478 CoA + 41.257 Phosphate + 46.6265 H+ + Biomass in the cytosol_0. coreBiomass, no gene assigned.
- 2-Oxobutyrate + 2-Hydroxyethyl-ThPP <-> TPP + 2-Aceto-2-hydroxybutanoate in the cytosol_0. (S)-2-Aceto-2-hydroxybutanoate pyruvate-lyase (carboxylating) (EC 2.2.1.6), encoded by (fig|1736306.4.peg.1392 or fig|1736306.4.peg.1527) and fig|1736306.4.peg.1528.
- H2O + H+ + Biuret <-> CO2 + NH3 + Urea in the cytosol_0. Biuret amidohydrolase (EC 3.5.1.84), encoded by fig|1736306.4.peg.1095.
- H+ + strcoa + 1-octadecanoyl-sn-glycerol 3-phosphate -> CoA + 1,2-dioctadecanoyl-sn-glycerol 3-phosphate in the cytosol_0. stearoyl-1-acylglycerol-3-phosphate O-acyltransferase (EC 2.3.1.51), encoded by fig|1736306.4.peg.2137 or fig|1736306.4.peg.965 or fig|1736306.4.peg.51 or fig|1736306.4.peg.2285 or fig|1736306.4.peg.1239.
- CTP + 1,2-dioctadecanoyl-sn-glycerol 3-phosphate <-> PPi + H+ + CDP-1,2-dioctadecanoylglycerol in the cytosol_0. CDP-diacylglycerol synthetase (n-C18:0) (EC 2.7.7.41), encoded by fig|1736306.4.peg.2651 or fig|1736306.4.peg.1593.
- L-Serine + CDP-1,2-dioctadecanoylglycerol -> 2 H+ + CMP + phosphatidylserine dioctadecanoyl in the cytosol_0. Phosphatidylserine syntase (n-C18:0) (EC 2.7.8.8), encoded by unknown gene.
- phosphatidylserine dioctadecanoyl + 2 H+ -> phosphatidylethanolamine dioctadecanoyl + CO2 in the cytosol_0. Phosphatidylserine decarboxylase (n-C18:0) (EC 4.1.1.65), encoded by unknown gene.
- 2 H+ + Octadecanoyl-ACP + 1-octadecanoyl-sn-glycerol 3-phosphate <-> ACP + 1,2-dioctadecanoyl-sn-glycerol 3-phosphate in the cytosol_0. 1-octadecanoyl-sn-glycerol 3-phosphate O-acyltransferase (n-C18:0) (EC 2.3.1.51), encoded by fig|1736306.4.peg.965 or fig|1736306.4.peg.2137 or fig|1736306.4.peg.2285 or fig|1736306.4.peg.51 or fig|1736306.4.peg.1239.
- ACP + Myristoyl-CoA -> CoA + Myristoyl-ACP in the cytosol_0. Acyl carrier protein acetyltransferase, encoded by unknown gene.
- H+ + Myristoyl-ACP + 1-tetradecanoyl-sn-glycerol 3-phosphate -> ACP + 1,2-ditetradecanoyl-sn-glycerol 3-phosphate in the cytosol_0. 1-tetradecanoyl-sn-glycerol 3-phosphate O-acyltransferase (n-C14:0) (EC 2.3.1.51), encoded by fig|1736306.4.peg.2137 or fig|1736306.4.peg.965 or fig|1736306.4.peg.2285 or fig|1736306.4.peg.51 or fig|1736306.4.peg.1239.
- 2-Methylbutyryl-CoA + ACP -> H+ + CoA + 2-methylbutyryl-ACP in the cytosol_0. 2-methylbutanoyl-CoA:[acyl-carrier-protein] transferase (EC 2.3.1.0), encoded by unknown gene.
- Malonyl-acyl-carrierprotein- + 2-methylbutyryl-ACP -> 4-methyl-3-oxo-hexanoyl-ACP + ACP + CO2 in the cytosol_0. 4-methyl-3-oxo-hexanoyl-ACP:malonyl-[acyl-carrier-protein] C-acyltransferase (decarboxylating) (EC 2.3.1.0), encoded by unknown gene.
- ACP + Lauroyl-CoA -> CoA + Dodecanoyl-ACP in the cytosol_0. [Acyl-carrier-protein] acetyltransferase, encoded by unknown gene.
- H+ + Dodecanoyl-ACP + 1-dodecanoyl-sn-glycerol 3-phosphate -> ACP + 1,2-didodecanoyl-sn-glycerol 3-phosphate in the cytosol_0. 1-tetradecanoyl-sn-glycerol 3-phosphate O-acyltransferase (n-C12:0) (EC 2.3.1.51), encoded by fig|1736306.4.peg.1239 or fig|1736306.4.peg.51 or fig|1736306.4.peg.2285 or fig|1736306.4.peg.2137 or fig|1736306.4.peg.965.
- 7 ACP + 16 NADP + 8 H2O + 7 CO2 + Octadecanoyl-ACP -> 16 NADPH + 15 H+ + 7 Malonyl-acyl-carrierprotein- + Acetoacetyl-ACP in the cytosol_0. Fatty acid biosynthesis n C18 0, encoded by unknown gene.
- Malonyl-acyl-carrierprotein- + 12-methyl-tetra-decanoyl-ACP -> 14-methyl-3-oxo-hexa-decanoyl-ACP + CO2 + ACP in the cytosol_0. 12-methyl-tetra-decanoyl-ACP:malonyl-[acyl-carrier-protein] C-acyltransferase (decarboxylating) (EC 2.3.1.0), encoded by unknown gene.
- ACP + Isovaleryl-CoA -> H+ + CoA + isovaleryl-ACP in the cytosol_0. 3-methylbutanoyl-CoA:[acyl-carrier-protein] transferase (EC 2.3.1.0), encoded by unknown gene.
- isovaleryl-ACP + Malonyl-acyl-carrierprotein- -> ACP + 5-methyl-3-oxo-hexanoyl-ACP + CO2 in the cytosol_0. 3-methylbutanoyl-ACP:malonyl-[acyl-carrier-protein] C-acyltransferase (decarboxylating) (EC 2.3.1.0), encoded by unknown gene.
- NADPH + H+ + 5-methyl-3-oxo-hexanoyl-ACP <-> NADP + 5-methyl-3-hydroxy-hexanoyl-ACP in the cytosol_0. 5-methyl-3-oxo-hexanoyl-ACP:NADP+ oxidoreductase (EC 1.1.1.0), encoded by fig|1736306.4.peg.3186 or fig|1736306.4.peg.1800 or fig|1736306.4.peg.779 or fig|1736306.4.peg.3094 or fig|1736306.4.peg.2949 or fig|1736306.4.peg.237 or fig|1736306.4.peg.666 or fig|1736306.4.peg.3103 or fig|1736306.4.peg.2498 or fig|1736306.4.peg.3273 or fig|1736306.4.peg.2947 or fig|1736306.4.peg.787.
- 5-methyl-3-hydroxy-hexanoyl-ACP -> 5-methyl-trans-hex-2-enoyl-ACP + H2O in the cytosol_0. 5-methyl-3-hydroxy-hexanoyl-ACP hydro-lyase (EC 4.2.1.0), encoded by unknown gene.
- 5-methyl-trans-hex-2-enoyl-ACP + NADPH + H+ -> NADP + 5-methyl-hexanoyl-ACP in the cytosol_0. 5-methyl-trans-hex-2-enoyl-ACP:NADP+ oxidoreductase (A-specific) (EC 1.3.1.0), encoded by unknown gene.
- Malonyl-acyl-carrierprotein- + 5-methyl-hexanoyl-ACP -> CO2 + 7-methyl-3-oxo-octanoyl-ACP + ACP in the cytosol_0. 5-methyl-hexanoyl-ACP:malonyl-[acyl-carrier-protein] C-acyltransferase (decarboxylating) (EC 2.3.1.0), encoded by unknown gene.
- NADPH + H+ + 7-methyl-3-oxo-octanoyl-ACP <-> NADP + 7-methyl-3-hydroxy-octanoyl-ACP in the cytosol_0. 7-methyl-3-oxo-octanoyl-ACP:NADP+ oxidoreductase (EC 1.1.1.0), encoded by fig|1736306.4.peg.3186 or fig|1736306.4.peg.1800 or fig|1736306.4.peg.3094 or fig|1736306.4.peg.779 or fig|1736306.4.peg.237 or fig|1736306.4.peg.2949 or fig|1736306.4.peg.666 or fig|1736306.4.peg.3103 or fig|1736306.4.peg.2498 or fig|1736306.4.peg.3273 or fig|1736306.4.peg.2947 or fig|1736306.4.peg.787.
- 7-methyl-3-hydroxy-octanoyl-ACP -> H2O + 7-methyl-trans-oct-2-enoyl-ACP in the cytosol_0. 7-methyl-3-hydroxy-octanoyl-ACP hydro-lyase (EC 4.2.1.0), encoded by unknown gene.
- NADPH + 7-methyl-trans-oct-2-enoyl-ACP + H+ -> NADP + 7-methyl-octanoyl-ACP in the cytosol_0. 7-methyl-trans-oct-2-enoyl-ACP:NADP+ oxidoreductase (A-specific) (EC 1.3.1.0), encoded by unknown gene.
- 7-methyl-octanoyl-ACP + Malonyl-acyl-carrierprotein- -> ACP + CO2 + 9-methyl-3-oxo-decanoyl-ACP in the cytosol_0. 7-methyl-octanoyl-ACP:malonyl-[acyl-carrier-protein] C-acyltransferase (decarboxylating) (EC 2.3.1.0), encoded by unknown gene.
- NADPH + H+ + 9-methyl-3-oxo-decanoyl-ACP <-> NADP + 9-methyl-3-hydroxy-decanoyl-ACP in the cytosol_0. 9-methyl-3-oxo-decanoyl-ACP:NADP+ oxidoreductase (EC 1.1.1.0), encoded by fig|1736306.4.peg.666 or fig|1736306.4.peg.3186 or fig|1736306.4.peg.1800 or fig|1736306.4.peg.779 or fig|1736306.4.peg.3094 or fig|1736306.4.peg.237 or fig|1736306.4.peg.2949 or fig|1736306.4.peg.787 or fig|1736306.4.peg.2498 or fig|1736306.4.peg.3103 or fig|1736306.4.peg.3273 or fig|1736306.4.peg.2947.
- 9-methyl-3-hydroxy-decanoyl-ACP -> 9-methyl-trans-dec-2-enoyl-ACP + H2O in the cytosol_0. 9-methyl-3-hydroxy-decanoyl-ACP hydro-lyase (EC 4.2.1.0), encoded by unknown gene.
- 9-methyl-trans-dec-2-enoyl-ACP + NADPH + H+ -> NADP + 9-methyl-decanoyl-ACP in the cytosol_0. 9-methyl-trans-dec-2-enoyl-ACP:NADP+ oxidoreductase (A-specific) (EC 1.3.1.0), encoded by unknown gene.
- Malonyl-acyl-carrierprotein- + 9-methyl-decanoyl-ACP -> 11-methyl-3-oxo-dodecanoyl-ACP + CO2 + ACP in the cytosol_0. 9-methyl-decanoyl-ACP:malonyl-[acyl-carrier-protein] C-acyltransferase (decarboxylating) (EC 2.3.1.0), encoded by unknown gene.
- NADPH + H+ + 11-methyl-3-oxo-dodecanoyl-ACP <-> NADP + 11-methyl-3-hydroxy-dodecanoyl-ACP in the cytosol_0. 11-methyl-3-oxo-dodecanoyl-ACP:NADP+ oxidoreductase (EC 1.1.1.0), encoded by fig|1736306.4.peg.787 or fig|1736306.4.peg.3103 or fig|1736306.4.peg.2498 or fig|1736306.4.peg.2947 or fig|1736306.4.peg.3273 or fig|1736306.4.peg.666 or fig|1736306.4.peg.779 or fig|1736306.4.peg.3094 or fig|1736306.4.peg.1800 or fig|1736306.4.peg.3186 or fig|1736306.4.peg.2949 or fig|1736306.4.peg.237.
- 11-methyl-3-hydroxy-dodecanoyl-ACP -> H2O + 11-methyl-trans-dodec-2-enoyl-ACP in the cytosol_0. 11-methyl-3-hydroxy-dodecanoyl-ACP hydro-lyase (EC 4.2.1.0), encoded by unknown gene.
- H+ + NADPH + 11-methyl-trans-dodec-2-enoyl-ACP -> NADP + 11-methyl-dodecanoyl-ACP in the cytosol_0. 11-methyl-trans-dodec-2-enoyl-ACP:NADP+ oxidoreductase (A-specific) (EC 1.3.1.0), encoded by unknown gene.
- Malonyl-acyl-carrierprotein- + 11-methyl-dodecanoyl-ACP -> ACP + 13-methyl-3-oxo-tetra-decanoyl-ACP + CO2 in the cytosol_0. 11-methyl-dodecanoyl-ACP:malonyl-[acyl-carrier-protein] C-acyltransferase (decarboxylating) (EC 2.3.1.0), encoded by unknown gene.
- NADPH + H+ + 13-methyl-3-oxo-tetra-decanoyl-ACP <-> NADP + 13-methyl-3-hydroxy-tetra-decanoyl-ACP in the cytosol_0. 13-methyl-3-oxo-tetra-decanoyl-ACP:NADP+ oxidoreductase (EC 1.1.1.0), encoded by fig|1736306.4.peg.666 or fig|1736306.4.peg.3186 or fig|1736306.4.peg.1800 or fig|1736306.4.peg.3094 or fig|1736306.4.peg.779 or fig|1736306.4.peg.2949 or fig|1736306.4.peg.237 or fig|1736306.4.peg.787 or fig|1736306.4.peg.2498 or fig|1736306.4.peg.3103 or fig|1736306.4.peg.3273 or fig|1736306.4.peg.2947.
- 13-methyl-3-hydroxy-tetra-decanoyl-ACP -> 13-methyl-trans-tetra-dec-2-enoyl-ACP + H2O in the cytosol_0. 13-methyl-3-hydroxy-tetra-decanoyl-ACP hydro-lyase (EC 4.2.1.0), encoded by unknown gene.
- 13-methyl-trans-tetra-dec-2-enoyl-ACP + H+ + NADPH -> 13-methyl-tetra-decanoyl-ACP + NADP in the cytosol_0. 13-methyl-trans-tetra-dec-2-enoyl-ACP:NADP+ oxidoreductase (A-specific) (EC 1.3.1.0), encoded by unknown gene.
- 13-methyl-tetra-decanoyl-ACP + Malonyl-acyl-carrierprotein- -> 15-methyl-3-oxo-hexa-decanoyl-ACP + ACP + CO2 in the cytosol_0. 13-methyl-tetra-decanoyl-ACP:malonyl-[acyl-carrier-protein] C-acyltransferase (decarboxylating) (EC 2.3.1.0), encoded by unknown gene.
- NADPH + H+ + 15-methyl-3-oxo-hexa-decanoyl-ACP <-> NADP + 15-methyl-3-hydroxy-hexa-decanoyl-ACP in the cytosol_0. 15-methyl-3-oxo-hexa-decanoyl-ACP:NADP+ oxidoreductase (EC 1.1.1.0), encoded by fig|1736306.4.peg.666 or fig|1736306.4.peg.3094 or fig|1736306.4.peg.779 or fig|1736306.4.peg.1800 or fig|1736306.4.peg.3186 or fig|1736306.4.peg.237 or fig|1736306.4.peg.2949 or fig|1736306.4.peg.787 or fig|1736306.4.peg.3103 or fig|1736306.4.peg.2498 or fig|1736306.4.peg.2947 or fig|1736306.4.peg.3273.
- 15-methyl-3-hydroxy-hexa-decanoyl-ACP -> H2O + 15-methyl-trans-hexa-dec-2-enoyl-ACP in the cytosol_0. 15-methyl-3-hydroxy-hexa-decanoyl-ACP hydro-lyase (EC 4.2.1.0), encoded by unknown gene.
- 15-methyl-trans-hexa-dec-2-enoyl-ACP + H+ + NADPH -> 15-methyl-hexa-decanoyl-ACP + NADP in the cytosol_0. 15-methyl-trans-hexa-dec-2-enoyl-ACP:NADP+ oxidoreductase (A-specific) (EC 1.3.1.0), encoded by unknown gene.
- 2 H+ + CoA + 15-methyl-hexa-decanoyl-ACP -> ACP + fa11coa in the cytosol_0. 15-methyl-hexa-decanoyl-ACP:[acyl-carrier-protein] transferase (EC 2.3.1.0), encoded by unknown gene.
- NADPH + H+ + 14-methyl-3-oxo-hexa-decanoyl-ACP <-> NADP + 14-methyl-3-hydroxy-hexa-decanoyl-ACP in the cytosol_0. 14-methyl-3-oxo-hexa-decanoyl-ACP:NADP+ oxidoreductase (EC 1.1.1.0), encoded by fig|1736306.4.peg.666 or fig|1736306.4.peg.779 or fig|1736306.4.peg.3094 or fig|1736306.4.peg.3186 or fig|1736306.4.peg.1800 or fig|1736306.4.peg.237 or fig|1736306.4.peg.2949 or fig|1736306.4.peg.787 or fig|1736306.4.peg.3103 or fig|1736306.4.peg.2498 or fig|1736306.4.peg.2947 or fig|1736306.4.peg.3273.
- 14-methyl-3-hydroxy-hexa-decanoyl-ACP -> H2O + 14-methyl-trans-hexa-dec-2-enoyl-ACP in the cytosol_0. 14-methyl-3-hydroxy-hexa-decanoyl-ACP hydro-lyase (EC 4.2.1.0), encoded by unknown gene.
- NADPH + H+ + 14-methyl-trans-hexa-dec-2-enoyl-ACP -> NADP + 14-methyl-hexa-decanoyl-ACP in the cytosol_0. 14-methyl-trans-hexa-dec-2-enoyl-ACP:NADP+ oxidoreductase (A-specific) (EC 1.3.1.0), encoded by unknown gene.
- CoA + 2 H+ + 14-methyl-hexa-decanoyl-ACP -> ACP + fa12coa in the cytosol_0. 14-methyl-hexa-decanoyl-ACP:[acyl-carrier-protein] transferase (EC 2.3.1.0), encoded by unknown gene.
- 4-methyl-hexanoyl-ACP + Malonyl-acyl-carrierprotein- -> 6-methyl-3-oxo-octanoyl-ACP + CO2 + ACP in the cytosol_0. 4-methyl-hexanoyl-ACP:malonyl-[acyl-carrier-protein] C-acyltransferase (decarboxylating) (EC 2.3.1.0), encoded by unknown gene.
- NADPH + H+ + 6-methyl-3-oxo-octanoyl-ACP <-> NADP + 6-methyl-3-hydroxy-octanoyl-ACP in the cytosol_0. 6-methyl-3-oxo-octanoyl-ACP:NADP+ oxidoreductase (EC 1.1.1.0), encoded by fig|1736306.4.peg.2947 or fig|1736306.4.peg.3273 or fig|1736306.4.peg.2498 or fig|1736306.4.peg.3103 or fig|1736306.4.peg.787 or fig|1736306.4.peg.2949 or fig|1736306.4.peg.237 or fig|1736306.4.peg.3094 or fig|1736306.4.peg.779 or fig|1736306.4.peg.3186 or fig|1736306.4.peg.1800 or fig|1736306.4.peg.666.
- 6-methyl-3-hydroxy-octanoyl-ACP -> 6-methyl-trans-oct-2-enoyl-ACP + H2O in the cytosol_0. 6-methyl-3-hydroxy-octanoyl-ACP hydro-lyase (EC 4.2.1.0), encoded by unknown gene.
- NADPH + H+ + 6-methyl-trans-oct-2-enoyl-ACP -> NADP + 6-methyl-octanoyl-ACP in the cytosol_0. 6-methyl-trans-oct-2-enoyl-ACP:NADP+ oxidoreductase (A-specific) (EC 1.3.1.0), encoded by unknown gene.
- Malonyl-acyl-carrierprotein- + 6-methyl-octanoyl-ACP -> CO2 + ACP + 8-methyl-3-oxo-decanoyl-ACP in the cytosol_0. 6-methyl-octanoyl-ACP:malonyl-[acyl-carrier-protein] C-acyltransferase (decarboxylating) (EC 2.3.1.0), encoded by unknown gene.
- NADPH + H+ + 8-methyl-3-oxo-decanoyl-ACP <-> NADP + 8-methyl-3-hydroxy-decanoyl-ACP in the cytosol_0. 8-methyl-3-oxo-decanoyl-ACP:NADP+ oxidoreductase (EC 1.1.1.0), encoded by fig|1736306.4.peg.3103 or fig|1736306.4.peg.2498 or fig|1736306.4.peg.2947 or fig|1736306.4.peg.3273 or fig|1736306.4.peg.787 or fig|1736306.4.peg.779 or fig|1736306.4.peg.3094 or fig|1736306.4.peg.1800 or fig|1736306.4.peg.3186 or fig|1736306.4.peg.2949 or fig|1736306.4.peg.237 or fig|1736306.4.peg.666.
- 8-methyl-3-hydroxy-decanoyl-ACP -> 8-methyl-trans-dec-2-enoyl-ACP + H2O in the cytosol_0. 8-methyl-3-hydroxy-decanoyl-ACP hydro-lyase (EC 4.2.1.0), encoded by unknown gene.
- NADPH + H+ + 8-methyl-trans-dec-2-enoyl-ACP -> NADP + 8-methyl-decanoyl-ACP in the cytosol_0. 8-methyl-trans-dec-2-enoyl-ACP:NADP+ oxidoreductase (A-specific) (EC 1.3.1.0), encoded by unknown gene.
- Malonyl-acyl-carrierprotein- + 8-methyl-decanoyl-ACP -> CO2 + ACP + 10-methyl-3-oxo-dodecanoyl-ACP in the cytosol_0. 8-methyl-decanoyl-ACP:malonyl-[acyl-carrier-protein] C-acyltransferase (decarboxylating) (EC 2.3.1.0), encoded by unknown gene.
- NADPH + H+ + 10-methyl-3-oxo-dodecanoyl-ACP <-> NADP + 10-methyl-3-hydroxy-dodecanoyl-ACP in the cytosol_0. 10-methyl-3-oxo-dodecanoyl-ACP:NADP+ oxidoreductase (EC 1.1.1.0), encoded by fig|1736306.4.peg.787 or fig|1736306.4.peg.2498 or fig|1736306.4.peg.3103 or fig|1736306.4.peg.2947 or fig|1736306.4.peg.3273 or fig|1736306.4.peg.666 or fig|1736306.4.peg.3094 or fig|1736306.4.peg.779 or fig|1736306.4.peg.3186 or fig|1736306.4.peg.1800 or fig|1736306.4.peg.2949 or fig|1736306.4.peg.237.
- 10-methyl-3-hydroxy-dodecanoyl-ACP -> H2O + 10-methyl-trans-dodec-2-enoyl-ACP in the cytosol_0. 10-methyl-3-hydroxy-dodecanoyl-ACP hydro-lyase (EC 4.2.1.0), encoded by unknown gene.
- 10-methyl-trans-dodec-2-enoyl-ACP + NADPH + H+ -> 10-methyl-dodecanoyl-ACP + NADP in the cytosol_0. 10-methyl-trans-dodec-2-enoyl-ACP:NADP+ oxidoreductase (A-specific) (EC 1.3.1.0), encoded by unknown gene.
- 10-methyl-dodecanoyl-ACP + Malonyl-acyl-carrierprotein- -> CO2 + ACP + 12-methyl-3-oxo-tetra-decanoyl-ACP in the cytosol_0. 10-methyl-dodecanoyl-ACP:malonyl-[acyl-carrier-protein] C-acyltransferase (decarboxylating) (EC 2.3.1.0), encoded by unknown gene.
- NADPH + H+ + 12-methyl-3-oxo-tetra-decanoyl-ACP <-> NADP + 12-methyl-3-hydroxy-tetra-decanoyl-ACP in the cytosol_0. 12-methyl-3-oxo-tetra-decanoyl-ACP:NADP+ oxidoreductase (EC 1.1.1.0), encoded by fig|1736306.4.peg.787 or fig|1736306.4.peg.3103 or fig|1736306.4.peg.2498 or fig|1736306.4.peg.2947 or fig|1736306.4.peg.3273 or fig|1736306.4.peg.666 or fig|1736306.4.peg.779 or fig|1736306.4.peg.3094 or fig|1736306.4.peg.3186 or fig|1736306.4.peg.1800 or fig|1736306.4.peg.237 or fig|1736306.4.peg.2949.
- 12-methyl-3-hydroxy-tetra-decanoyl-ACP -> 12-methyl-trans-tetra-dec-2-enoyl-ACP + H2O in the cytosol_0. 12-methyl-3-hydroxy-tetra-decanoyl-ACP hydro-lyase (EC 4.2.1.0), encoded by unknown gene.
- 12-methyl-trans-tetra-dec-2-enoyl-ACP + NADPH + H+ -> NADP + 12-methyl-tetra-decanoyl-ACP in the cytosol_0. 12-methyl-trans-tetra-dec-2-enoyl-ACP:NADP+ oxidoreductase (A-specific) (EC 1.3.1.0), encoded by unknown gene.
- CTP + 1,2-didodecanoyl-sn-glycerol 3-phosphate <-> PPi + H+ + CDP-1,2-didodecanoylglycerol in the cytosol_0. CDP-diacylglycerol synthetase (n-C12:0) (EC 2.7.7.41), encoded by fig|1736306.4.peg.1593 or fig|1736306.4.peg.2651.
- NADPH + H+ + 4-methyl-3-oxo-hexanoyl-ACP <-> NADP + 4-methyl-3-hydroxy-hexanoyl-ACP in the cytosol_0. 4-methyl-3-oxo-hexanoyl-ACP:NADP+ oxidoreductase (EC 1.1.1.0), encoded by fig|1736306.4.peg.666 or fig|1736306.4.peg.3094 or fig|1736306.4.peg.779 or fig|1736306.4.peg.3186 or fig|1736306.4.peg.1800 or fig|1736306.4.peg.237 or fig|1736306.4.peg.2949 or fig|1736306.4.peg.787 or fig|1736306.4.peg.3103 or fig|1736306.4.peg.2498 or fig|1736306.4.peg.2947 or fig|1736306.4.peg.3273.
- 4-methyl-3-hydroxy-hexanoyl-ACP -> H2O + 4-methyl-trans-hex-2-enoyl-ACP in the cytosol_0. 4-methyl-3-hydroxy-hexanoyl-ACP hydro-lyase (EC 4.2.1.0), encoded by unknown gene.
- 4-methyl-trans-hex-2-enoyl-ACP + NADPH + H+ -> NADP + 4-methyl-hexanoyl-ACP in the cytosol_0. 4-methyl-trans-hex-2-enoyl-ACP:NADP+ oxidoreductase (A-specific) (EC 1.3.1.0), encoded by unknown gene.
- CTP + 1,2-ditetradecanoyl-sn-glycerol 3-phosphate <-> PPi + H+ + CDP-1,2-ditetradecanoylglycerol in the cytosol_0. CDP-diacylglycerol synthetase (n-C14:0) (EC 2.7.7.41), encoded by fig|1736306.4.peg.1593 or fig|1736306.4.peg.2651.
- ATP + H2CO3 + AIR -> ADP + Phosphate + H+ + 5'-Phosphoribosyl-4-carboxy-5-aminoimidazole in the cytosol_0. NCAIR synthetase and NCAIR mutase, encoded by fig|1736306.4.peg.391 and fig|1736306.4.peg.390.
- O2 + FMNH2 + hexanesulfonate -> H2O + FMN + H+ + Sulfite + hexanal in the cytosol_0. FMN-dependent monooxygenase (hexanesulfonate), encoded by fig|1736306.4.peg.3124.
- H2O + N-Methyl-2-oxoglutaramate <-> 2-Oxoglutarate + Methanamine in the cytosol_0. N-Methyl-2-oxoglutaramate methylamidohydrolase (EC 3.5.1.36), encoded by fig|1736306.4.peg.3285.
- NADPH + H+ + 4-methyl-3-oxo-pentanoyl-ACP <-> NADP + 4-methyl-3-hydroxy-pentanoyl-ACP in the cytosol_0. 4-methyl-3-oxo-pentanoyl-ACP:NADP+ oxidoreductase (EC 1.1.1.0), encoded by fig|1736306.4.peg.666 or fig|1736306.4.peg.2949 or fig|1736306.4.peg.237 or fig|1736306.4.peg.3186 or fig|1736306.4.peg.1800 or fig|1736306.4.peg.3094 or fig|1736306.4.peg.779 or fig|1736306.4.peg.787 or fig|1736306.4.peg.3273 or fig|1736306.4.peg.2947 or fig|1736306.4.peg.2498 or fig|1736306.4.peg.3103.
- NADPH + H+ + 10-methyl-3-oxo-undecanoyl-ACP <-> NADP + 10-methyl-3-hydroxy-undecanoyl-ACP in the cytosol_0. 10-methyl-3-oxo-undecanoyl-ACP:NADP+ oxidoreductase (EC 1.1.1.0), encoded by fig|1736306.4.peg.3103 or fig|1736306.4.peg.2498 or fig|1736306.4.peg.2947 or fig|1736306.4.peg.3273 or fig|1736306.4.peg.787 or fig|1736306.4.peg.3094 or fig|1736306.4.peg.779 or fig|1736306.4.peg.3186 or fig|1736306.4.peg.1800 or fig|1736306.4.peg.2949 or fig|1736306.4.peg.237 or fig|1736306.4.peg.666.
- 24 CDPglycerol + Diglucosyl-1,2 diisoheptadecanoylglycerol <-> 24 CMP + 24 H+ + Isoheptadecanoyllipoteichoic acid (n=24), linked, unsubstituted in the cytosol_0. isoheptadecanoyl-lipoteichoic acid synthesis (n=24), linked, unsubstituted (EC 2.7.8.12), encoded by fig|1736306.4.peg.2930 or fig|1736306.4.peg.589.
- 24 UDP-N-acetylglucosamine + Isoheptadecanoyllipoteichoic acid (n=24), linked, unsubstituted <-> 24 UDP + Isoheptadecanoyllipoteichoic acid (n=24), linked, N-acetyl-D-glucosamine in the cytosol_0. isoheptadecanoyl-lipoteichoic acid synthesis (n=24), linked, N-acetylglucosamine substituted (EC 2.7.8.-), encoded by fig|1736306.4.peg.1444.
- ATP + NH3 + Undecaprenyl-diphospho-N-acetylmuramoyl-(N-acetylglucosamine)-L-alanyl-D-glutamyl-L-lysyl-D-alanyl-D-alanine -> ADP + Phosphate + H+ + Undecaprenyl-diphospho-N-acetylmuramoyl-(N-acetylglucosamine)-L-alanyl-D-glutaminyl-L-lysyl-D-alanyl-D-alanine in the cytosol_0. Undecaprenyl-diphospho-N-acetylmuramoyl-(N-acetylglucosamine)- (EC 6.3.1.2), encoded by fig|1736306.4.peg.2189 or fig|1736306.4.peg.2231.
- Inositol 1-phosphate <-> D-glucose-6-phosphate in the cytosol_0. myo Inositol 1 phosphate synthase, encoded by fig|1736306.4.peg.1023.
- D-glucose-6-phosphate <-> D-fructose-6-phosphate in the cytosol_0. D glucose 6 phosphate aldose ketose isomerase (EC 5.3.1.9), encoded by fig|1736306.4.peg.1828.
- ADP + D-fructose-6-phosphate <-> AMP + 2 H+ + D-fructose-1,6-bisphosphate in the cytosol_0. ADP:D-fructose-6-phosphate 1-phosphotransferase (EC 2.7.1.146), encoded by fig|1736306.4.peg.2538.
- ATP + D-Fructose <-> ADP + H+ + D-fructose-6-phosphate in the cytosol_0. ATP:D-fructose 6-phosphotransferase (EC 2.7.1.1, 2.7.1.4), encoded by fig|1736306.4.peg.252.
- D-mannose-6-phosphate <-> D-fructose-6-phosphate in the cytosol_0. D mannose 6 phosphate aldose ketose isomerase (EC 5.3.1.8), encoded by fig|1736306.4.peg.710 or fig|1736306.4.peg.2727.
- H2O + D-Fructose 2,6-bisphosphate <-> Phosphate + 2 H+ + D-fructose-6-phosphate in the cytosol_0. beta D fructose 2 6 bisphosphate 2 phosphohydrolase (EC 3.1.3.46), encoded by fig|1736306.4.peg.501 or fig|1736306.4.peg.502.
- 24 CDPglycerol + Diglucosyl-1,2 distearoylglycerol <-> 24 CMP + 24 H+ + Stearoyllipoteichoic acid (n=24), linked, unsubstituted in the cytosol_0. stearoyl-lipoteichoic acid synthesis (n=24), linked, unsubstituted (EC 2.7.8.12), encoded by fig|1736306.4.peg.589 or fig|1736306.4.peg.2930.
- 24 UDP-N-acetylglucosamine + Stearoyllipoteichoic acid (n=24), linked, unsubstituted <-> 24 UDP + Stearoyllipoteichoic acid (n=24), linked, N-acetyl-D-glucosamine in the cytosol_0. stearoyl-lipoteichoic acid synthesis (n=24), linked, N-acetylglucosamine substituted (EC 2.7.8.-), encoded by fig|1736306.4.peg.1444.
- H+ + dATP + GMP <-> GDP + dADP in the cytosol_0. guanylate kinase (GMP:dATP), encoded by fig|1736306.4.peg.1887.
- NAD + 5beta-Cholestane-3alpha,7alpha,26-triol <-> NADH + H+ + 3alpha,7alpha-Dihydroxy-5beta-cholestan-26-al in the cytosol_0. rxn03282 (EC 1.1.1.1), encoded by fig|1736306.4.peg.5 or fig|1736306.4.peg.2208 or fig|1736306.4.peg.2447.
- NADH + H+ + (2E)-Octenoyl-CoA -> NAD + Octanoyl-CoA in the cytosol_0. acyl-CoA dehydrogenase (octanoyl-CoA), encoded by fig|1736306.4.peg.3068.
- -> RNA transcription in the cytosol_0. RNA transcription, encoded by unknown genes and fig|1736306.4.peg.1032 and fig|1736306.4.peg.989 and fig|1736306.4.peg.2452 and fig|1736306.4.peg.1749 and fig|1736306.4.peg.2453 and fig|1736306.4.peg.1618 and fig|1736306.4.peg.2668 and unknown gene and fig|1736306.4.peg.1578 and fig|1736306.4.peg.2154.
- 3-Phospho-D-erythronate <-> H2O + Phosphoenol-4-deoxy-3-tetrulosonate in the cytosol_0. 3-Phospho-D-erythronate hydro-lyase (EC 4.2.1.11), encoded by fig|1736306.4.peg.2531.
- H+ + Palmitoyl-ACP + 1-hexadecanoyl-sn-glycerol 3-phosphate -> ACP + 1,2-dihexadecanoyl-sn-glycerol 3-phosphate in the cytosol_0. 1-hexadecanoyl-sn-glycerol 3-phosphate O-acyltransferase (n-C16:0) (EC 2.3.1.51), encoded by fig|1736306.4.peg.1239 or fig|1736306.4.peg.2285 or fig|1736306.4.peg.51 or fig|1736306.4.peg.965 or fig|1736306.4.peg.2137.
- CTP + 1,2-dihexadecanoyl-sn-glycerol 3-phosphate <-> PPi + H+ + CDP-1,2-dihexadecanoylglycerol in the cytosol_0. CDP-diacylglycerol synthetase (n-C16:0) (EC 2.7.7.41), encoded by fig|1736306.4.peg.1593 or fig|1736306.4.peg.2651.
- H2O + 1-tetradec-7-enoyl-sn-glycerol 3-phosphate -> 2 H+ + Glycerol-3-phosphate + tetradecenoate in the cytosol_0. Lysophospholipase L1 (2-acylglycerophosphotidate, n-C14:1) (periplasm) (EC 3.1.1.5), encoded by fig|1736306.4.peg.3175.